Coenzyme A biosynthesis in Pseudomonas reidholzensis

Class: Cofactor biosynthesis. Proteins placed by automatic annotation (unreviewed entries).

Sub-pathway: CoA from (R)-pantothenate
Step 1 of 5: pantothenate kinase (EC 2.7.1.33). Genes: coaX (CCOS865_00857, A0A383RPQ9)
  (R)-pantothenate + ATP = (R)-4'-phosphopantothenate + ADP + H(+) [RHEA:16373]
Step 3 of 5: phosphopantothenoylcysteine decarboxylase (EC 4.1.1.36); phosphopantothenate--cysteine ligase (CTP) (EC 6.3.2.5). Genes: coaBC (CCOS865_00235, A0A383RMY7)
  N-[(R)-4-phosphopantothenoyl]-L-cysteine + H(+) = (R)-4'-phosphopantetheine + CO2 [RHEA:16793]
  (R)-4'-phosphopantothenate + L-cysteine + CTP = N-[(R)-4-phosphopantothenoyl]-L-cysteine + CMP + diphosphate + H(+) [RHEA:19397]
Step 4 of 5: pantetheine-phosphate adenylyltransferase (EC 2.7.7.3). Genes: coaD (CCOS865_05259, A0A383S1A0)
  (R)-4'-phosphopantetheine + ATP + H(+) = 3'-dephospho-CoA + diphosphate [RHEA:19801]
Step 5 of 5: dephospho-CoA kinase (EC 2.7.1.24). Genes: coaE (CCOS865_00900, A0A383RNS2)
  3'-dephospho-CoA + ATP = ADP + CoA + H(+) [RHEA:18245]
